Organism: Gordonia phthalatica. Proteins placed by automatic annotation (unreviewed entries).

Other members. Genes: ACH46_12575 (A0A0N9N448)

Pathway: phytoene biosynthesis (carotenoid biosynthesis) in Gordonia phthalatica.
